Organism: Corynebacterium alimapuense. Proteins placed by automatic annotation (unreviewed entries).

Sub-pathway: 1-deoxy-D-xylulose 5-phosphate from D-glyceraldehyde 3-phosphate and pyruvate
Step 1 of 1: 1-deoxy-D-xylulose-5-phosphate synthase (EC 2.2.1.7). Genes: dxs (C5L39_02660, A0A3M8K818)
  D-glyceraldehyde 3-phosphate + pyruvate + H(+) = 1-deoxy-D-xylulose 5-phosphate + CO2 [RHEA:12605]

Pathway: 1-deoxy-D-xylulose 5-phosphate biosynthesis (metabolic intermediate biosynthesis) in Corynebacterium alimapuense.
